MapMan bin: Coenzyme metabolism > coenzyme A biosynthesis > dephospho-coenzyme A kinase
Species: Physcomitrium patens
Database: MapMan bin assignment (PLAZA 5.0)
Identifier: 7.4.6
Parent bin: Coenzyme metabolism > coenzyme A biosynthesis

Genes assigned to this bin (1):
- LOC112274960 (dephospho-CoA kinase)
